Coxiella burnetii CbCVIC1

Carbohydrate-active enzymes of this genome, by CAZy family (locus or protein name [GenBank protein]).
Taxonomy ID: 777
Lineage: cellular organisms; Bacteria; Pseudomonadati; Pseudomonadota; Gammaproteobacteria; Legionellales; Coxiellaceae; Coxiella
Glycoside Hydrolases (GH) in 12 proteins; GlycosylTransferases (GT) in 18 proteins; Carbohydrate Esterases (CE) in 1 proteins; Carbohydrate-Binding Modules (CBM) in 2 proteins

GH3
  AYM02_06870 [ATN70889.1]
GH18
  AYM02_08845 [ATN71213.1]
  AYM02_01620 [ATN69981.1]
GH24
  AYM02_08360 [ATN71139.1]
GH65
  AYM02_07975 (fragment) [ATN71079.1]
  AYM02_07980 (fragment) [ATN71080.1]
GH103
  AYM02_09520 [ATN71330.1]
  AYM02_07795 [ATN71052.1]
GHnc
  AYM02_01715 [ATN69998.1]
  AYM02_03495 (fragment) [ATN70312.1]
  AYM02_09795 [ATN71376.1]
  AYM02_08140 [ATN71107.1]
GT2
  AYM02_09380 [ATN71305.1]
  AYM02_06650 [ATN70849.1]
  AYM02_03645 [ATN70339.1]
  AYM02_08505 [ATN71157.1]
  AYM02_06670 [ATN70852.1]
GT4
  AYM02_07385 [ATN70976.1]
  AYM02_07375 [ATN70974.1]
  AYM02_07395 [ATN70978.1]
  AYM02_07370 [ATN70973.1]
GT9
  AYM02_01415 [ATN69947.1]
  AYM02_03625 [ATN70335.1]
GT19
  AYM02_06285 [ATN70791.1]
GT28
  AYM02_00730 (MurG) [ATN69826.1]
GT30
  AYM02_01100 [ATN71550.1]
GT51
  AYM02_02430 [ATN70127.1]
GT119
  AYM02_00745 [ATN69829.1]
  AYM02_09515 [ATN71329.1]
GT121
  AYM02_03635 [ATN70337.1]
CE11
  AYM02_00695 [ATN69819.1]
CBM50
  AYM02_03580 [ATN70327.1]
CBM50+CBM50+CBM50
  AYM02_10520 [ATN71636.1]